DNA replication in Carassius auratus

Class: Genetic information processing. Proteins placed by automatic annotation (unreviewed entries).

Member: ribonucleoside-diphosphate reductase (EC 1.17.4.1). Genes: LOC113038442 (A0A6P6IV66), rrm1 (A0A6P6M2J7)
  a 2'-deoxyribonucleoside 5'-diphosphate + [thioredoxin]-disulfide + H2O = a ribonucleoside 5'-diphosphate + [thioredoxin]-dithiol [RHEA:23252]
